IMP biosynthesis via de novo pathway in Pseudodesulfovibrio profundus

Class: Purine metabolism. Proteins placed by automatic annotation (unreviewed entries).

Sub-pathway: N(1)-(5-phospho-D-ribosyl)glycinamide from 5-phospho-alpha-D-ribose 1-diphosphate
Step 1 of 2: amidophosphoribosyltransferase (EC 2.4.2.14). Genes: purF (DPRO_1248, A0A2C8F8G6)
  5-phospho-beta-D-ribosylamine + L-glutamate + diphosphate = 5-phospho-alpha-D-ribose 1-diphosphate + L-glutamine + H2O [RHEA:14905]
Step 2 of 2: phosphoribosylamine--glycine ligase (EC 6.3.4.13). Genes: purD (DPRO_1794, A0A2C8F7Z4)
  5-phospho-beta-D-ribosylamine + glycine + ATP = N(1)-(5-phospho-beta-D-ribosyl)glycinamide + ADP + phosphate + H(+) [RHEA:17453]

Sub-pathway: N(2)-formyl-N(1)-(5-phospho-D-ribosyl)glycinamide from N(1)-(5-phospho-D-ribosyl)glycinamide (10-formyl THF route)
Step 1 of 1: phosphoribosylglycinamide formyltransferase 1 (EC 2.1.2.2). Genes: purN (DPRO_2474, A0A2C8FA05)
  N(1)-(5-phospho-beta-D-ribosyl)glycinamide + (6R)-10-formyltetrahydrofolate = N(2)-formyl-N(1)-(5-phospho-beta-D-ribosyl)glycinamide + (6S)-5,6,7,8-tetrahydrofolate + H(+) [RHEA:15053]

Sub-pathway: N(2)-formyl-N(1)-(5-phospho-D-ribosyl)glycinamide from N(1)-(5-phospho-D-ribosyl)glycinamide (formate route)
Step 1 of 1: phosphoribosylglycinamide formyltransferase 2 (EC 6.3.1.21). Genes: purT (DPRO_1820, A0A2C8F993)
  N(1)-(5-phospho-beta-D-ribosyl)glycinamide + formate + ATP = N(2)-formyl-N(1)-(5-phospho-beta-D-ribosyl)glycinamide + ADP + phosphate + H(+) [RHEA:24829]

Sub-pathway: 5-amino-1-(5-phospho-D-ribosyl)imidazole from N(2)-formyl-N(1)-(5-phospho-D-ribosyl)glycinamide
Step 1 of 2: phosphoribosylformylglycinamidine synthase (EC 6.3.5.3). Genes: purL (DPRO_2570, A0A2C8FBE0)
  N(2)-formyl-N(1)-(5-phospho-beta-D-ribosyl)glycinamide + L-glutamine + ATP + H2O = 2-formamido-N(1)-(5-O-phospho-beta-D-ribosyl)acetamidine + L-glutamate + ADP + phosphate + H(+) [RHEA:17129]
Step 2 of 2: phosphoribosylformylglycinamidine cyclo-ligase (EC 6.3.3.1). Genes: purM (DPRO_2741, A0A2C8FAX1)
  2-formamido-N(1)-(5-O-phospho-beta-D-ribosyl)acetamidine + ATP = 5-amino-1-(5-phospho-beta-D-ribosyl)imidazole + ADP + phosphate + H(+) [RHEA:23032]

Sub-pathway: 5-amino-1-(5-phospho-D-ribosyl)imidazole-4-carboxylate from 5-amino-1-(5-phospho-D-ribosyl)imidazole (N5-CAIR route)
Step 2 of 2: 5-(carboxyamino)imidazole ribonucleotide mutase (EC 5.4.99.18). Genes: purE (DPRO_1795, A0A2C8F8E2)
  5-carboxyamino-1-(5-phospho-D-ribosyl)imidazole + H(+) = 5-amino-1-(5-phospho-D-ribosyl)imidazole-4-carboxylate [RHEA:13193]

Sub-pathway: 5-amino-1-(5-phospho-D-ribosyl)imidazole-4-carboxamide from 5-amino-1-(5-phospho-D-ribosyl)imidazole-4-carboxylate
Step 1 of 2: phosphoribosylaminoimidazolesuccinocarboxamide synthase (EC 6.3.2.6). Genes: purC (DPRO_1216, A0A2C8F7L4)
  5-amino-1-(5-phospho-D-ribosyl)imidazole-4-carboxylate + L-aspartate + ATP = (2S)-2-[5-amino-1-(5-phospho-beta-D-ribosyl)imidazole-4-carboxamido]succinate + ADP + phosphate + 2 H(+) [RHEA:22628]
Step 2 of 2: adenylosuccinate lyase (EC 4.3.2.2). Genes: purB (DPRO_2780, A0A2C8FBY7)
  N(6)-(1,2-dicarboxyethyl)-AMP = fumarate + AMP [RHEA:16853]
  (2S)-2-[5-amino-1-(5-phospho-beta-D-ribosyl)imidazole-4-carboxamido]succinate = 5-amino-1-(5-phospho-beta-D-ribosyl)imidazole-4-carboxamide + fumarate [RHEA:23920]

Sub-pathway: formate from 10-formyl-5,6,7,8-tetrahydrofolate
Step 1 of 1: formyltetrahydrofolate deformylase (EC 3.5.1.10). Genes: purU (DPRO_2892, A0A2C8FD27)
  (6R)-10-formyltetrahydrofolate + H2O = (6S)-5,6,7,8-tetrahydrofolate + formate + H(+) [RHEA:19833]
